Pathway: Sulfur metabolism - Intestinibacter bartlettii
KEGG pathway ibr00920
Organism: Intestinibacter bartlettii (Prokaryotes > Bacteria > Clostridia > Intestinibacter)
Genes are placed on KEGG's reference pathway by orthology. The organism may not use every step.
Only part of this genome's gene assignments is listed here.
Class: Metabolism > Energy metabolism

Sulfur is an essential element for life and the metabolism of organic sulfur compounds plays an important role in the global sulfur cycle. Sulfur occurs in various oxidation states ranging from +6 in sulfate to -2 in sulfide (H2S). Sulfate reduction can occur in both an energy consuming assimilatory pathway and an energy producing dissimilatory pathway. The assimilatory pathway, which is found in a wide range of organisms, produces reduced sulfur compounds for the biosynthesis of S-containing amino acids and does not lead to direct excretion of sulfide. In the dissimilatory pathway, which is restricted to obligatory anaerobic bacterial and archaeal lineages, sulfate (or sulfur) is the terminal electron acceptor of the respiratory chain producing large quantities of inorganic sulfide. Both pathways start from the activation of sulfate by reaction with ATP to form adenylyl sulfate (APS). In the assimilatory pathway APS is converted to 3'-phosphoadenylyl sulfate (PAPS) and then reduced to sulfite, and sulfite is further reduced to sulfide by the assimilatory sulfite reductase. In the dissimilatory pathway APS is directly reduced to sulfite, and sulfite is further reduced to sulfide by the dissimilatory sulfite reductase. The capacity for oxidation of sulfur is quite widespread among bacteria and archaea, comprising phototrophs and chemolithoautotrophs. The SOX (sulfur-oxidation) system is a well-known sulfur oxidation pathway and is found in both photosynthetic and non-photosynthetic sulfur-oxidizing bacteria. Green sulfur bacteria and purple sulfur bacteria carry out anoxygenic photosynthesis with reduced sulfur compounds such as sulfide and elemental sulfur, as well as thiosulfate (in some species with the SOX system), as the electron donor for photoautotrophic growth. In some chemolithoautotrophic sulfur oxidizers (such as Thiobacillus denitrificans), it has been suggested that dissimilatory sulfur reduction enzymes operate in the reverse direction, forming a sulfur oxidation pathway from sulfite to APS and then to sulfate.

## Cysteine biosynthesis, serine => cysteine (module M00021, complete in this genome)
1. L-Serine => O-Acetyl-L-serine. L-Serine + Acetyl-CoA <=> O-Acetyl-L-serine + CoA (R00586, EC 2.3.1.30). Catalysed by serine O-acetyltransferase: cysE (NQ514_07345).
2. O-Acetyl-L-serine + Hydrogen sulfide => L-Cysteine. O-Acetyl-L-serine + Hydrogen sulfide <=> L-Cysteine + Acetate (R00897, EC 2.5.1.47). Catalysed by cysteine synthase: cysK (NQ514_02840), cysK (NQ514_07340).

## Further reactions
* Sulfite <=> Hydrogen sulfide. Hydrogen sulfide + 3 NADP+ + 3 H2O <=> Sulfite + 3 NADPH + 3 H+ (R00858, EC 1.8.1.2). Catalysed by anaerobic sulfite reductase subunit C: asrC (NQ514_09855); anaerobic sulfite reductase subunit A: asrA (NQ514_09865); anaerobic sulfite reductase subunit B: asrB (NQ514_09860).
* 3'-Phosphoadenylyl sulfate => Adenylyl sulfate. 3'-Phosphoadenylyl sulfate + H2O <=> Adenylyl sulfate + Orthophosphate (R00508, EC 3.1.3.7). Catalysed by bifunctional oligoribonuclease and PAP phosphatase NrnA: NQ514_06770.
* Sulfite <=> Hydrogen sulfide. Sulfite + 3 NADH + 3 H+ <=> Hydrogen sulfide + 3 NAD+ + 3 H2O (R10146). Catalysed by anaerobic sulfite reductase subunit C: asrC; anaerobic sulfite reductase subunit A: asrA; anaerobic sulfite reductase subunit B: asrB.
* Sulfur => Hydrogen sulfide. Hydrogen sulfide + NAD+ <=> Sulfur + NADH + H+ (R10419, EC 1.8.1.18). Catalysed by CoA-dependent NAD(P)H sulfur oxidoreductase: NQ514_04335.
* Sulfur => Hydrogen sulfide. Hydrogen sulfide + NADP+ <=> Sulfur + NADPH + H+ (R10438, EC 1.8.1.18). Catalysed by CoA-dependent NAD(P)H sulfur oxidoreductase: NQ514_04335.
* L-Homoserine => O-Succinyl-L-homoserine. Succinyl-CoA + L-Homoserine <=> CoA + O-Succinyl-L-homoserine (R01777, EC 2.3.1.46). Catalysed by homoserine O-succinyltransferase/O-acetyltransferase: metA (NQ514_07665).

## Other genes on the map
* NQ514_09565: NrtA/SsuA/CpmA family ABC transporter substrate-binding protein [K15553]
* NQ514_09570: ABC transporter ATP-binding protein [K15555; EC 7.6.2.14]

## Modules complete in this genome
* Cysteine biosynthesis, serine => cysteine (M00021)
* Sulfur reduction, sulfur => sulfide (M00986)
